Netrin-UNC5B signaling
Organism: Mus musculus. WikiPathways WP4747.
This pathway was inferred from Homo sapiens pathway WP4747.gpml (WP4747_r129741) with a 98.0% conversion rate.
Classified as: cancer; cancer pathway

UNC-5 Homolog B (UNC5B) is a member of the dependence receptor family. It can induce two opposite intracellular signaling cascades depending on the presence or absence of the ligand and is thus capable of driving two opposing processes. UNC5B signaling has been implicated in several cancers, where it promotes cell death in the absence of its ligand netrin-1 and increases cell survival in its presence. In addition, inhibition of the ligand has been reported to decrease invasiveness and angiogenesis in tumors. UNC5B signaling pathway has also been reported to be involved in several processes such as neural development, developmental angiogenesis and inflammatory processes. Interaction of UNC5B with netrins activates various signaling modules including ERK1/ERK2, p38 MAPK signaling and PI3k-AKT pathway modules

Steps of the pathway:
- Ntn4 leads to Neo1
- Ptk2b leads to Unc5b {P}
- Unc5b {P} leads to Robo4
- Unc5b {P} leads to Cdh5 (dashed line)
- Unc5b {P} leads to Kdr {Y951} (dashed line)
- Unc5b {P} leads to Unc5b
- Unc5b {P} leads to Ptpn11
- Unc5b {P} leads to Ptk2 {Y576, Y397} (dashed line)
- Unc5b {P} leads to Src {P}
- Unc5b {P} leads to Src {P} (dashed line)
- Unc5b {P} leads to Inpp5d
- Unc5b {P} leads to Rac1 (dashed line)
- Unc5b {P} leads to Fyn {P}
- Unc5b {P} leads to Prkca
- Unc5b {P} leads to Rgma
- Unc5b {P} leads to Plekhh1
- Unc5b {P} leads to Dcstamp
- Unc5b {P} leads to Ppp1ca {Y307}
- Unc5b {P} leads to Agap2 {S472, Y}
- Unc5b {P} leads to Neo1
- Unc5b {P} leads to Rhoa (dashed line)
- Unc5b {P} leads to Dapk1 {S308}
- Unc5b {P} leads to Ppp2r1b
- Unc5b {P} leads to Arhgef12 {P}
- Unc5b {P} leads to Ppp1ca
- Unc5b {P} leads to Trp53 (dashed line)
- Unc5b {P} leads to Yap1 {S127, S397}
- Unc5b {P} leads to Cip2a
- Unc5b {P} -> Ccn2 (transcription/translation) (this step -> Rgma (transcription/translation); this step -> Neo1 (transcription/translation); this step -> Rlf (transcription/translation); this step -> CCL2 (transcription/translation); this step -> Ptpa (transcription/translation); this step -> Arhgef12 (transcription/translation); this step -> Tnf (transcription/translation); this step -> Il1a (transcription/translation); this step -> Il10 (transcription/translation); this step -> Col1a1 (transcription/translation); this step -> Alpl (transcription/translation); this step -> Icam1 (transcription/translation); this step -> Vcam1 (transcription/translation); this step -> Sele (transcription/translation); dashed line)
- Ptpn11 leads to Pik3ca (dashed line)
- Ptpn11 leads to Raf1 {P} (dashed line)
- Pik3ca leads to Akt1 {S473} (dashed line)
- Akt1 {S473} leads to Agap2 {S472, Y}
- Akt1 {S473} leads to Myf5 (dashed line)
- Raf1 {P} leads to Map2k1 {Y218, Y222} (dashed line)
- Raf1 {P} leads to Map2k2 {Y226, T394, Y222} (dashed line)
- Map2k2 {Y226, T394, Y222} leads to Mapk1 {T185, Y187, P} (dashed line)
- Map2k2 {Y226, T394, Y222} leads to Mapk3 {Y204, P, T202} (dashed line)
- Mapk1 {T185, Y187, P} leads to Jun {S73} (dashed line)
- Mapk1 {T185, Y187, P} leads to Cip2a (dashed line)
- Jun {S73} leads to Jun (dashed line)
- Jun -> Itgb4 (transcription/translation) (dashed line)
- Itgb4 leads to [Pancreatic ductal adenocarcinoma tumorigenesis] (dashed line)
- Ptk2 {Y576, Y397} leads to [NOS] (dashed line)
- Ptk2 {Y576, Y397} leads to Arhgef12 {P}
- Ptk2 {Y576, Y397} leads to Myf5 (dashed line)
- [NOS] leads to [NO] (dashed line)
- Src {P} leads to Raf1 {P} (dashed line)
- Rac1 leads to Mapk1 {T185, Y187, P} (dashed line)
- Fyn {P} leads to Agap2 {S472, Y}
- Fyn {P} leads to Akt1 {S473} (dashed line)
- Prkca leads to Raf1 {P} (dashed line)
- Prkca leads to Mapk14 {P} (dashed line)
- Ppp1ca {Y307} leads to Dapk1 {S308}
- Ppp1ca {Y307} leads to Ppp1ca (promoted by [NO])
- Dapk1 {S308} leads to Ppp1ca {Y307}
- Dapk1 {S308} leads to Dapk1 {S308}
- Dapk1 {S308} leads to Ppp2r1b
- Dapk1 {S308} leads to Casp3 (dashed line)
- Dapk1 {S308} inhibits Trp53
- Trp53 -> Unc5b (transcription/translation) (dashed line)
- Unc5b leads to [Promotes adhesion in vascular smooth muscle cells] (dashed line)
- Ppp1ca inhibits Mapk1 {T185, Y187, P}
- Ppp1ca inhibits Mapk3 {Y204, P, T202}
- Yap1 {S127, S397} leads to Ppp1ca
- Yap1 {S127, S397} leads to Yap1 (dashed line)
- Ccn2 leads to [Chondrocyte proliferation, differentiation and cell adhesion] (dashed line)
- CY <-> NU
- Ptpa leads to [Tumor supressor] (dashed line)
- Arhgef12 leads to [Osteoclast differentiation] (dashed line)
- Rgma leads to [Osteoclast differentiation] (dashed line)
- Neo1 leads to [Osteoclast differentiation] (dashed line)
- Il1a leads to [Immune responses, inflammation and hematopoiesis] (dashed line)
- CCL2 leads to [Chemotactic activity in monocytes and basophils] (dashed line)
- Vcam1 leads to [Leukocyte-endothelial cell adhesion] (dashed line)
- Sele leads to [Cell adhesion] (dashed line)
- Rlf leads to [Inflammation, B-cell maturation] (dashed line)
- Il10 leads to [B cell survival and proliferation] (dashed line)
- Icam1 leads to [Cell adhesion] (dashed line)
- Col1a1 leads to [Osteogenic differentiation] (dashed line)
- Tnf leads to [Regulation of cell proliferation and differentiation] (dashed line)
- Alpl leads to [Bone mineralization] (dashed line)

Also drawn, without a connecting line: Ntn3; Ntn1; Raf1

Gene products (52): Raf1, Ntn1, Ntn3, Ntn4, Dapk1, Ppp1ca, Neo1, Arhgef12, Rgma, Dcstamp, Prkca, Ppp2r1b, Src, Cip2a, Agap2, Fyn, Yap1, Inpp5d, Plekhh1, Ptpn11, Akt1, Jun, Ptk2b, Myf5, Trp53, Pik3ca, Rac1, Rhoa, Unc5b, Itgb4, Rlf, Ccl2, Ptk2, Map2k1, Map2k2, Mapk1, Mapk3, Ccn2, Ptpa, Tnf, Il1a, Il10, Col1a1, Alpl, Icam1, Vcam1, Sele, Mapk14, Casp3, Robo4, Kdr, Cdh5

Linked pathways: Pancreatic ductal adenocarcinoma tumorigenesis; NOS; NO; Promotes adhesion in vascular smooth muscle cells; Chondrocyte proliferation, differentiation and cell adhesion; Tumor supressor; Osteoclast differentiation; Inflammation, B-cell maturation; Chemotactic activity in monocytes and basophils; Regulation of cell proliferation and differentiation; Immune responses, inflammation and hematopoiesis; B cell survival and proliferation; Osteogenic differentiation; Bone mineralization; Cell adhesion; Leukocyte-endothelial cell adhesion
Diagram labels: Netrin-UNC5B signaling; Netrins; LEGEND; Protein; mRNA; Cytoplasm; Auto catalysis; Dephosphorylation; Inhibition; Translocation; Induced activation; Induced catalysis; Nucleus
References:
- Wang H et al. (1999) Netrin-3, a mouse homolog of human NTN2L, is highly expressed in sensory ganglia and shows differential binding to netrin receptors. J Neurosci. PMID 10366627
- Lejmi E et al. (2014) Netrin-4 promotes mural cell adhesion and recruitment to endothelial cells. Vasc Cell. PMID 24472220
- Wang W et al. (2008) Netrin-1 and kidney injury. I. Netrin-1 protects against ischemia-reperfusion injury of the kidney. Am J Physiol Renal Physiol. PMID 18216145
- Ren XR et al. (2008) Tyrosine phosphorylation of netrin receptors in netrin-1 signaling. Neurosignals. PMID 18253061
- Guenebeaud C et al. (2010) The dependence receptor UNC5H2/B triggers apoptosis via PP2A-mediated dephosphorylation of DAP kinase. Mol Cell. PMID 21172653
- Liu J et al. (2014) PKC α regulates netrin-1/UNC5B-mediated survival pathway in bladder cancer. BMC Cancer. PMID 24528886
- Mille F et al. (2009) Interfering with multimerization of netrin-1 receptors triggers tumor cell death. Cell Death Differ. PMID 19543238
- Bhat SA et al. (2019) A network map of netrin receptor UNC5B-mediated signaling. J Cell Commun Signal. PMID 30084000
- Wang W et al. (2009) Netrin-1 increases proliferation and migration of renal proximal tubular epithelial cells via the UNC5B receptor. Am J Physiol Renal Physiol. PMID 19211685
- Qi Q et al. (2015) Netrin-1 exerts oncogenic activities through enhancing Yes-associated protein stability. Proc Natl Acad Sci U S A. PMID 26039999
- Lv J et al. (2015) Netrin-1 induces the migration of Schwann cells via p38 MAPK and PI3K-Akt signaling pathway mediated by the UNC5B receptor. Biochem Biophys Res Commun. PMID 26116534
- Lejmi E et al. (2008) Netrin-4 inhibits angiogenesis via binding to neogenin and recruitment of Unc5B. Proc Natl Acad Sci U S A. PMID 18719102
- Mediero A et al. (2015) Netrin-1 is a critical autocrine/paracrine factor for osteoclast differentiation. J Bone Miner Res. PMID 25483983
- Koch AW et al. (2011) Robo4 maintains vessel integrity and inhibits angiogenesis by interacting with UNC5B. Dev Cell. PMID 21238923
- He K et al. (2011) Akt-phosphorylated PIKE-A inhibits UNC5B-induced apoptosis in cancer cell lines in a p53-dependent manner. Mol Biol Cell. PMID 21460185
- Llambi F et al. (2005) The dependence receptor UNC5H2 mediates apoptosis through DAP-kinase. EMBO J. PMID 15729359
- Wang J et al. (2017) Neuroprotection Exerted by Netrin-1 and Kinesin Motor KIF1A in Secondary Brain Injury following Experimental Intracerebral Hemorrhage in Rats. Front Cell Neurosci. PMID 29375318
- Hayano Y et al. (2014) Netrin-4 regulates thalamocortical axon branching in an activity-dependent fashion. Proc Natl Acad Sci U S A. PMID 25288737
- Tang X et al. (2008) Netrin-1 mediates neuronal survival through PIKE-L interaction with the dependence receptor UNC5B. Nat Cell Biol. PMID 18469807
- An XZ et al. (2016) Netrin-1 suppresses the MEK/ERK pathway and ITGB4 in pancreatic cancer. Oncotarget. PMID 27034160
- Tadagavadi RK et al. (2010) Netrin-1 regulates Th1/Th2/Th17 cytokine production and inflammation through UNC5B receptor and protects kidney against ischemia-reperfusion injury. J Immunol. PMID 20693423
- Tomizawa K et al. (2003) Oxytocin improves long-lasting spatial memory during motherhood through MAP kinase cascade. Nat Neurosci. PMID 12598900
- Zhang F et al. (2016) The Robo4 cytoplasmic domain is dispensable for vascular permeability and neovascularization. Nat Commun. PMID 27882935
- Hata K et al. (2009) Unc5B associates with LARG to mediate the action of repulsive guidance molecule. J Cell Biol. PMID 19273616
- Sato T et al. (2017) Functional Roles of Netrin-1 in Osteoblast Differentiation. In Vivo. PMID 28438858
- Huang X et al. (2002) MAX-1, a novel PH/MyTH4/FERM domain cytoplasmic protein implicated in netrin-mediated axon repulsion. Neuron. PMID 12062040
- van Gils JM et al. (2012) The neuroimmune guidance cue netrin-1 promotes atherosclerosis by inhibiting the emigration of macrophages from plaques. Nat Immunol. PMID 22231519
- Tanikawa C et al. (2003) p53RDL1 regulates p53-dependent apoptosis. Nat Cell Biol. PMID 12598906
- Llambi F et al. (2001) Netrin-1 acts as a survival factor via its receptors UNC5H and DCC. EMBO J. PMID 11387206
- Hayano Y et al. (2016) Dorsal horn interneuron-derived Netrin-4 contributes to spinal sensitization in chronic pain via Unc5B. J Exp Med. PMID 27856613